Organism: Oryza glaberrima
Source: OglaberrimaCyc enzyme list, placed on PMN pathways by enzyme name (computationally predicted pathway/genome database)

Reaction steps:
1. a long-chain fatty acid + coenzyme A + ATP => a long-chain fatty acyl-CoA + diphosphate + AMP (EC 6.2.1.3)
   enzyme: Very long-chain acyl-CoA synthetase, encoded by ORGLA04G0054100, ORGLA12G0039400, ORGLA12G0025500, ORGLA11G0142800, ORGLA11G0041500, ORGLA11G0027300, ORGLA08G0145000, ORGLA06G0035700, ORGLA01G0258100, ORGLA01G0218100, ORGLA05G0097100, ORGLA01G0204600, ORGLA05G0021700, ORGLA04G0264200

Genes (14): ORGLA04G0054100, ORGLA12G0039400, ORGLA12G0025500, ORGLA11G0142800, ORGLA11G0041500, ORGLA11G0027300, ORGLA08G0145000, ORGLA06G0035700, ORGLA01G0258100, ORGLA01G0218100, ORGLA05G0097100, ORGLA01G0204600, ORGLA05G0021700, ORGLA04G0264200

This is the pathway long-chain fatty acid activation

Identifier: PWY-5143
Synonyms: long-chain acyl-CoA synthetase pathway
Pathway class: Metabolite Activation; Fatty Acid and Lipid Biosynthesis
Evidence in the reference record: experimental

Summary (from the reference record of this pathway):
Acyl-CoA synthetases (ACS) are important in intracellular movements of fatty acids. Intracellular membranes are generally barriers of acyl-CoAs, thus fatty acid transport involves the generation of free fatty acids and subsequent activation to acyl-CoAs after crossing the membrane. Acyl-CoAs are substrates for the biosynthesis of seed storage lipids, membrane lipids, wax, cutin and suberin. In plant cells, ACS activity has been detected in plastids, oil bodies, peroxisomes, mitochondria, and the ER. The Arabidopsis genome has nine functional genes encoding acyl-CoA synthetase[PMID 12177484]. Genetic and biochemical evidence have sorted physiological roles for some of them. The plastidial LACS9 contributes to the activation of de novo synthesized fatty acids during their exporting from the chloroplast[PMID 12177483]. LACS6 and LACS7 are peroxisome-localized and are involved in fatty acids beta-oxidation (fatty acid β-oxidation II (peroxisome)) in the peroxisome[PMID 12366803]. LACS2 is required for cutin biosynthesis (cutin biosynthesis). LACS2 was shown to activate the cutin monomer 16-hydroxypalmitate[PMID 14973169]. The resulted 16-hydroxypalmitoyl-CoA is a substrate for the second hydroxylation to yield another cutin monomer 10,16-dihydroxypalmitate.
